L-histidine biosynthesis in Candidatus Scalindua japonica

Class: Amino-acid biosynthesis. Proteins placed by automatic annotation (unreviewed entries).

Sub-pathway: L-histidine from 5-phospho-alpha-D-ribose 1-diphosphate
Step 1 of 9: ATP phosphoribosyltransferase (EC 2.4.2.17). Genes: rbfA (SCALIN_C29_0143, A0A286U2J1)
  1-(5-phospho-beta-D-ribosyl)-ATP + diphosphate = 5-phospho-alpha-D-ribose 1-diphosphate + ATP [RHEA:18473]
Step 3 of 9: phosphoribosyl-AMP cyclohydrolase (EC 3.5.4.19). Genes: SCALIN_C03_0094 (A0A286TU71)
  1-(5-phospho-beta-D-ribosyl)-5'-AMP + H2O = 1-(5-phospho-beta-D-ribosyl)-5-[(5-phospho-beta-D-ribosylamino)methylideneamino]imidazole-4-carboxamide [RHEA:20049]
Step 5 of 9: imidazole glycerol-phosphate synthase (EC 4.3.2.10). Genes: hisF (SCALIN_C05_0260, A0A286TWD2)
  5-[(5-phospho-1-deoxy-D-ribulos-1-ylimino)methylamino]-1-(5-phospho-beta-D-ribosyl)imidazole-4-carboxamide + L-glutamine = D-erythro-1-(imidazol-4-yl)glycerol 3-phosphate + 5-amino-1-(5-phospho-beta-D-ribosyl)imidazole-4-carboxamide + L-glutamate + H(+) [RHEA:24793]
Step 5 of 9: imidazole glycerol-phosphate synthase (EC 4.3.2.10); glutaminase (EC 3.5.1.2). Genes: hisH (SCALIN_C43_0067, A0A286U409)
  5-[(5-phospho-1-deoxy-D-ribulos-1-ylimino)methylamino]-1-(5-phospho-beta-D-ribosyl)imidazole-4-carboxamide + L-glutamine = D-erythro-1-(imidazol-4-yl)glycerol 3-phosphate + 5-amino-1-(5-phospho-beta-D-ribosyl)imidazole-4-carboxamide + L-glutamate + H(+) [RHEA:24793]
  L-glutamine + H2O = L-glutamate + NH4(+) [RHEA:15889]
Step 6 of 9: imidazoleglycerol-phosphate dehydratase (EC 4.2.1.19). Genes: hisB (SCALIN_C35_0026, A0A286U391)
  D-erythro-1-(imidazol-4-yl)glycerol 3-phosphate = 3-(imidazol-4-yl)-2-oxopropyl phosphate + H2O [RHEA:11040]
Step 7 of 9: histidinol-phosphate transaminase (EC 2.6.1.9). Genes: hisC (SCALIN_C35_0027, A0A286U379)
  L-histidinol phosphate + 2-oxoglutarate = 3-(imidazol-4-yl)-2-oxopropyl phosphate + L-glutamate [RHEA:23744]
Step 8 of 9: histidinol-phosphatase (EC 3.1.3.15). Genes: SCALIN_C45_0008 (A0A286U413)
  L-histidinol phosphate + H2O = L-histidinol + phosphate [RHEA:14465]
Step 9 of 9: histidinol dehydrogenase (EC 1.1.1.23). Genes: hisD (SCALIN_C35_0028, A0A286U380)
  L-histidinol + 2 NAD(+) + H2O = L-histidine + 2 NADH + 3 H(+) [RHEA:20641]
